Chorismate biosynthesis in Streptomyces aurantiacus JA 4570

Class: Metabolic intermediate biosynthesis. Proteins placed by automatic annotation (unreviewed entries).

Sub-pathway: chorismate from D-erythrose 4-phosphate and phosphoenolpyruvate
Step 1 of 7: 3-deoxy-7-phosphoheptulonate synthase (EC 2.5.1.54). Genes: STRAU_4703 (S3ZEZ3), STRAU_3744 (S3ZKC0), STRAU_2366 (S4AT43)
  D-erythrose 4-phosphate + phosphoenolpyruvate + H2O = 7-phospho-2-dehydro-3-deoxy-D-arabino-heptonate + phosphate [RHEA:14717]
Step 3 of 7: 3-dehydroquinate dehydratase (EC 4.2.1.10). Genes: aroQ (STRAU_1092, S3ZQY3)
  3-dehydroquinate = 3-dehydroshikimate + H2O [RHEA:21096]
Step 6 of 7: 3-phosphoshikimate 1-carboxyvinyltransferase (EC 2.5.1.19). Genes: aroA (STRAU_7292, S3Z951)
  3-phosphoshikimate + phosphoenolpyruvate = 5-O-(1-carboxyvinyl)-3-phosphoshikimate + phosphate [RHEA:21256]
